Organism: Photorhabdus laumondii sub laumondii TTO1, genome GCF_000196155.1 (Gammaproteobacteria); 13 of 18 orthologous groups of one pathway present.

- GlpA, Glycerol-3-phosphate dehydrogenase (COG0578; EC 1.1.5.3): PLU_RS00935 (WP_011144595.1, 500 aa)
- GpsA, Glycerol-3-phosphate dehydrogenase (COG0240; EC 1.1.1.94): PLU_RS23990 (WP_011148897.1, 340 aa)
- GldA, Glycerol dehydrogenase (COG0371; EC 1.1.1.6): PLU_RS20355 (WP_011148233.1, 366 aa)
- HMG1, Hydroxymethylglutaryl-CoA reductase (COG1257; EC 1.1.1.34): PLU_RS24745 (WP_011148587.1, 833 aa)
- Idi, Isopentenyldiphosphate isomerase (COG1443; EC 5.3.3.2): PLU_RS15720 (WP_011147367.1, 188 aa), PLU_RS16730 (WP_011147549.1, 176 aa), PLU_RS19760 (WP_011148119.1, 177 aa)
- LldD, Isopentenyl-diphosphate delta-isomerase (COG1304; EC 5.3.3.2): PLU_RS05450 (WP_011145452.1, 382 aa), PLU_RS21425 (WP_049789804.1, 140 aa), PLU_RS21435 (WP_082303141.1, 196 aa), PLU_RS21585 (WP_082302926.1, 396 aa)
- Dxr, 1-deoxy-D-xylulose 5-phosphate reductoisomerase (COG0743; EC 1.1.1.267): PLU_RS03345 (WP_011145052.1, 398 aa)
- IspA, Geranylgeranyl pyrophosphate synthase (COG0142; EC 2.5.1.10): PLU_RS19280 (WP_011148024.1, 305 aa), PLU_RS21420 (WP_011148430.1, 300 aa), PLU_RS22435 (WP_011148619.1, 323 aa)
- IspD, 2-C-methyl-D-erythritol 4-phosphate cytidylyltransferase (COG1211; EC 2.7.7.60): PLU_RS03560 (WP_011145089.1, 243 aa)
- IspE, 4-diphosphocytidyl-2-C-methyl-D-erythritol 2-phosphate synthase (COG1947; EC 2.7.1.148): PLU_RS10325 (WP_011146322.1, 291 aa)
- IspF, 2-C-methyl-D-erythritol 2,4-cyclodiphosphate synthase (COG0245; EC 4.6.1.12): PLU_RS03565 (WP_011145090.1, 157 aa)
- IspG, 4-hydroxy-3-methylbut-2-enyl diphosphate synthase IspG/GcpE (COG0821; EC 1.17.7.1;EC 1.17.7.3): PLU_RS06875 (WP_011145684.1, 373 aa)
- IspH, 4-Hydroxy-3-methylbut-2-enyl diphosphate reductase IspH (COG0761; EC 1.17.7.4): PLU_RS02940 (WP_011144973.1, 317 aa)
Not found in this genome: DAK1 (COG2376), PksG (COG3425), ERG12 (COG1577), ERG8 (COG3890), MVD1 (COG3407)

Pathway or system: Isoprenoid biosynthesis.
